A KEGG organism pathway
Organism: Shewanella litorisediminis (Prokaryotes > Bacteria > other Gammaproteobacteria > Shewanella)
Projected from a reference pathway through KEGG orthologs, so not all of it need apply to this organism.

## Reactions
  3-Oxoadipyl-CoA => Succinyl-CoA + Acetyl-CoA. Succinyl-CoA + Acetyl-CoA <=> CoA + 3-Oxoadipyl-CoA (R00829, EC 2.3.1.16). Catalysed by acetyl-CoA acyltransferase: fadA (JQC75_00105), fadI (JQC75_11110).
  3-Hydroxypimeloyl-CoA => 3-Oxopimeloyl-CoA. 3-Hydroxypimeloyl-CoA + NAD+ <=> 3-Oxopimeloyl-CoA + NADH + H+ (R05305, EC 1.1.1.35). Catalysed by 3-hydroxyacyl-CoA dehydrogenase / enoyl-CoA hydratase / 3-hydroxybutyryl-CoA epimerase: fadJ (JQC75_11105); 3-hydroxyacyl-CoA dehydrogenase / enoyl-CoA hydratase / 3-hydroxybutyryl-CoA epimerase / enoyl-CoA isomerase: fadB (JQC75_00110).
  3-Oxopimeloyl-CoA => Glutaryl-CoA. 3-Oxopimeloyl-CoA + CoA <=> Glutaryl-CoA + Acetyl-CoA (R05586, EC 2.3.1.16). Catalysed by acetyl-CoA acyltransferase: fadA, fadI.
  Glutaryl-CoA => Crotonoyl-CoA. Glutaryl-CoA + Electron-transferring flavoprotein <=> Crotonoyl-CoA + Reduced electron-transferring flavoprotein + CO2 (R02488, EC 1.3.8.6). Catalysed by glutaryl-CoA dehydrogenase: JQC75_14460.
  Crotonoyl-CoA => (S)-3-Hydroxybutanoyl-CoA. (S)-3-Hydroxybutanoyl-CoA <=> Crotonoyl-CoA + H2O (R03026, EC 4.2.1.17). Catalysed by 3-hydroxyacyl-CoA dehydrogenase / enoyl-CoA hydratase / 3-hydroxybutyryl-CoA epimerase: fadJ; 3-hydroxyacyl-CoA dehydrogenase / enoyl-CoA hydratase / 3-hydroxybutyryl-CoA epimerase / enoyl-CoA isomerase: fadB.
  (S)-3-Hydroxybutanoyl-CoA => Acetoacetyl-CoA. (S)-3-Hydroxybutanoyl-CoA + NADP+ <=> Acetoacetyl-CoA + NADPH + H+ (R01976, EC 1.1.1.157). Catalysed by 3-hydroxybutyryl-CoA dehydrogenase: JQC75_12025.
  Acetoacetyl-CoA => Acetyl-CoA. 2 Acetyl-CoA <=> CoA + Acetoacetyl-CoA (R00238, EC 2.3.1.16, 2.3.1.9). Catalysed by acetyl-CoA C-acetyltransferase: JQC75_06750; acetyl-CoA acyltransferase: fadA, fadI.
  Glutaconyl-1-CoA => Crotonoyl-CoA. Glutaconyl-1-CoA <=> Crotonoyl-CoA + CO2 (R03028, EC 1.3.8.6, 7.2.4.5). Catalysed by carboxybiotin decarboxylase: JQC75_05115.

This pathway is Benzoate degradation - Shewanella litorisediminis.
KEGG pathway slit00362
Class: Metabolism > Xenobiotics biodegradation and metabolism
